Galactose metabolism in unclassified Lachnospiraceae (metagenomic species pangenome msp_1020)
Subsystem of Gut microbiome atlas model msp_1020, a genome-scale metabolic model of unclassified Lachnospiraceae (metagenomic species pangenome msp_1020). It holds 19 reactions.
The model file names no subsystems; reactions are grouped by the subsystem or pathway that their identifiers have in BiGG, VMH, KEGG or MetaCyc, so a group may be only a fragment of its pathway.

1. UDPglucose 4-epimerase (rxn00214), EC 5.1.3.2
   UDP-glucose <=> UDP-galactose  (cytosol)

2. UDP-D-galactopyranose furanomutase (rxn00358), EC 5.4.99.9
   UDP-galactose <=> UDP-D-galacto-1,4-furanose  (cytosol)

3. UDPglucose:alpha-D-galactose-1-phosphate uridylyltransferase (rxn00701), EC 2.7.7.12
   UDP-glucose + D-Galactose 1-phosphate <=> UDP-galactose + Glucose-1-phosphate  (cytosol)

4. Galactosylglycerol galactohydrolase (rxn00819), EC 3.2.1.22
   H2O + Galactosylglycerol => Glycerol + Galactose  (cytosol)

5. ATP:D-galactose 1-phosphotransferase (rxn00808), EC 2.7.1.6
   ATP + Galactose => ADP + D-Galactose 1-phosphate  (cytosol)

6. 1-alpha-D-Galactosyl-myo-inositol galactohydrolase (rxn00890), EC 3.2.1.22
   H2O + Galactinol => Galactose + L-Inositol  (cytosol)

7. Epimelibiose galactohydrolase (rxn00977), EC 3.2.1.22
   H2O + Epimelibiose => Galactose + D-Mannose  (cytosol)

8. Melibiitol galactohydrolase (rxn02093), EC 3.2.1.22
   H2O + Melibiitol => Galactose + Sorbitol  (cytosol)

9. ATP:D-tagatose-6-phosphate 1-phosphotransferase (rxn02314), EC 2.7.1.11, 2.7.1.144, 2.7.1.145, 2.7.1.56
   ATP + D-Tagatose 6-phosphate => ADP + D-Tagatose 1,6-biphosphate  (cytosol)

10. ITP:D-Tagatose 6-phosphate 1-phosphotransferase (rxn02317), EC 2.7.1.11
   ITP + D-Tagatose 6-phosphate <=> IDP + D-Tagatose 1,6-biphosphate  (cytosol)

11. CTP:D-Tagatose 6-phosphate 1-phosphotransferase (rxn02315), EC 2.7.1.11
   CTP + D-Tagatose 6-phosphate => CDP + D-Tagatose 1,6-biphosphate  (cytosol)

12. UTP:D-Tagatose 6-phosphate 1-phosphotransferase (rxn02316), EC 2.7.1.11
   UTP + D-Tagatose 6-phosphate => UDP + D-Tagatose 1,6-biphosphate  (cytosol)

13. a-galactosidase (stachyose) (rxn02596), EC 3.2.1.22
   H2O + Stachyose => Galactose + Melitose  (cytosol)

14. Raffinose galactohydrolase (rxn00818), EC 3.2.1.22
   H2O + Melitose => Sucrose + Galactose  (cytosol)

15. alpha-D-Glucoside glucohydrolase (rxn00575), EC 3.2.1.20, 3.2.1.26, 3.2.1.48
   H2O + Sucrose => D-Glucose + D-Fructose  (cytosol)

16. Raffinose fructohydrolase (rxn01737), EC 3.2.1.26
   H2O + Melitose => D-Fructose + Melibiose  (cytosol)

17. alpha-D-Glucoside glucohydrolase (rxn00817), EC 3.2.1.20, 3.2.1.22
   H2O + Melibiose => D-Glucose + Galactose  (cytosol)

18. Stachyose fructohydrolase (rxn02597), EC 3.2.1.26
   H2O + Stachyose => D-Fructose + Manninotriose  (cytosol)

19. rxn03838, EC 3.2.1.22
   H2O + Manninotriose => Galactose + Melibiose  (cytosol)